Biotin biosynthesis in Epibacterium ulvae

Class: Cofactor biosynthesis. Proteins placed by automatic annotation (unreviewed entries).

Sub-pathway: 7,8-diaminononanoate from 8-amino-7-oxononanoate (SAM route)
Step 1 of 1: adenosylmethionine--8-amino-7-oxononanoate transaminase (EC 2.6.1.62). Genes: bioA (SAMN04488118_105199, A0A1G5QQP8)
  (8S)-8-amino-7-oxononanoate + S-adenosyl-L-methionine = S-adenosyl-4-methylsulfanyl-2-oxobutanoate + (7R,8S)-7,8-diammoniononanoate [RHEA:16861]

Sub-pathway: biotin from 7,8-diaminononanoate
Step 1 of 2: dethiobiotin synthase (EC 6.3.3.3). Genes: bioD (SAMN04488118_105200, A0A1G5QSE9)
  (7R,8S)-7,8-diammoniononanoate + CO2 + ATP = (4R,5S)-dethiobiotin + ADP + phosphate + 3 H(+) [RHEA:15805]
  (7R,8S)-8-amino-7-(carboxyamino)nonanoate + ATP = (4R,5S)-dethiobiotin + ADP + phosphate + H(+) [RHEA:63684]
Step 2 of 2: biotin synthase (EC 2.8.1.6). Genes: bioB (SAMN04488118_105202, A0A1G5QRD3)
  (4R,5S)-dethiobiotin + (sulfur carrier)-SH + 2 reduced [2Fe-2S]-[ferredoxin] + 2 S-adenosyl-L-methionine = (sulfur carrier)-H + biotin + 2 5'-deoxyadenosine + 2 L-methionine + 2 oxidized [2Fe-2S]-[ferredoxin] [RHEA:22060]
